EMBL GEMs Aliicoccus persicus IBRC M10081: Amino acids and related molecules
Organism: Aliicoccus persicus IBRC M10081
11 reactions and 6 genes.
The model file names no subsystems; reactions are grouped by the subsystem or pathway that their identifiers have in BiGG, VMH, KEGG or MetaCyc, so a group may be only a fragment of its pathway.

1. Arginase (ARGN_1), EC 3.5.3.1
   L-Arginine + H2O => Urea + L Ornithine  (cytosol)
   Genes: WP_091474627.1

2. Ornithine transaminase (ORNTA_1), EC 2.6.1.13
   2-Oxoglutarate + L Ornithine => L-Glutamate + L-Glutamate 5-semialdehyde  (cytosol)
   Genes: WP_091474958.1

3. Ornithine transacetylase (ORNTAC_1), EC 2.3.1.35
   N2-Acetyl-L-ornithine + L-Glutamate <=> N-Acetyl-L-glutamate + L Ornithine  (cytosol)

4. Dihydroxy acid dehydratase  2 3 dihydroxy 3 methylpentanoate (DHAD3)
   (R)-2,3-Dihydroxy-3-methylpentanoate => H2O + R 2 Oxo 3 methylpentanoate  (cytosol)

5. Isoleucine dehydrogenase (ILEDHr), EC 1.4.1.20, 1.4.1.9
   H2O + L-Isoleucine + NAD+ <=> H+ + NADH + Ammonium + R 2 Oxo 3 methylpentanoate  (cytosol)
   Genes: WP_091473403.1

6. Gamma glutamyltransferase (GGTAe2), EC 3.4.19, 3.4.19.13
   Reduced glutathione + H2O <=> Cys-Gly + L-Glutamate  (extracellular space)
   Genes: WP_091473751.1

7. 5 deoxyribos 5 ylhomocysteinase (RHCYS), EC 4.4.1.21
   H2O + S-Ribosyl-L-homocysteine => L-Homocysteine + D-Ribose  (cytosol)

8. L methionine R oxide reductase  trdrd (METSR_R1)
   Reduced thioredoxin + L methionine R oxide => H2O + L-Methionine + Oxidized thioredoxin  (cytosol)
   Genes: WP_091473253.1

9. L methionine R oxide  H2O2 (METSR_R2)
   Hydrogen peroxide + L-Methionine => H2O + L methionine R oxide  (cytosol)
   Genes: WP_091473253.1

10. L methionine S oxide reductase  H2O2 (METSR_S2)
   Hydrogen peroxide + L-Methionine => H2O + L Methionine S oxide  (cytosol)
   Genes: WP_091473255.1

11. L methionine S oxide reductase  trdrd (METSR_S1), EC 1.8.4.13, 1.8.4.14
   Reduced thioredoxin + L Methionine S oxide => H2O + L-Methionine + Oxidized thioredoxin  (cytosol)
   Genes: WP_091473255.1

Genes: WP_091474627.1, WP_091473751.1, WP_091473403.1, WP_091473253.1, WP_091473255.1, WP_091474958.1